EMBL GEMs Nocardia brasiliensis ATCC 700358 HUJEG 1: Transport, Inner Membrane
Organism: Nocardia brasiliensis ATCC 700358 HUJEG 1
134 reactions and 74 genes.
The model file names no subsystems; reactions are grouped by the subsystem or pathway that their identifiers have in BiGG, VMH, KEGG or MetaCyc, so a group may be only a fragment of its pathway.

reaction | equation | compartment | EC | gene rule | PMID
12DGR120tipp: 1,2 diacylglycerol transport via flipping (periplasm to cytoplasm, n-C12:0) | 1,2-Diacyl-sn-glycerol (didodecanoyl, n-C12:0) [periplasm] => 1,2-Diacyl-sn-glycerol (didodecanoyl, n-C12:0) [cytosol] | several | - | - | -
12DGR140tipp: 1,2 diacylglycerol transport via flipping (periplasm to cytoplasm, n-C14:0) | 1,2-Diacyl-sn-glycerol (ditetradecanoyl, n-C14:0) [periplasm] => 1,2-Diacyl-sn-glycerol (ditetradecanoyl, n-C14:0) [cytosol] | several | - | - | -
12DGR180tipp: 1,2 diacylglycerol transport via flipping (periplasm to cytoplasm, n-C18:0) | 1,2-Diacyl-sn-glycerol (dioctadecanoyl, n-C18:0) [periplasm] => 1,2-Diacyl-sn-glycerol (dioctadecanoyl, n-C18:0) [cytosol] | several | - | - | -
2AGPE120tipp: 2-Acyl-sn-glycero-3-phosphoethanolamine (n-C12:0) transporter via facilitated diffusion (periplasm) | 2-Acyl-sn-glycero-3-phosphoethanolamine (n-C12:0) [periplasm] => 2-Acyl-sn-glycero-3-phosphoethanolamine (n-C12:0) [cytosol] | several | - | - | -
2AGPE140tipp: 2-Acyl-sn-glycero-3-phosphoethanolamine (n-C14:0) transporter via facilitated diffusion (periplasm) | 2-Acyl-sn-glycero-3-phosphoethanolamine (n-C14:0) [periplasm] => 2-Acyl-sn-glycero-3-phosphoethanolamine (n-C14:0) [cytosol] | several | - | - | -
2AGPE141tipp: 2-Acyl-sn-glycero-3-phosphoethanolamine (n-C14:1) transporter via facilitated diffusion (periplasm) | 2-Acyl-sn-glycero-3-phosphoethanolamine (n-C14:1) [periplasm] => 2-Acyl-sn-glycero-3-phosphoethanolamine (n-C14:1) [cytosol] | several | - | - | -
2AGPE160tipp: 2-Acyl-sn-glycero-3-phosphoethanolamine (n-C16:0) transporter via facilitated diffusion (periplasm) | 2-Acyl-sn-glycero-3-phosphoethanolamine (n-C16:0) [periplasm] => 2-Acyl-sn-glycero-3-phosphoethanolamine (n-C16:0) [cytosol] | several | - | - | -
2AGPE161tipp: 2-Acyl-sn-glycero-3-phosphoethanolamine (n-C16:1) transporter via facilitated diffusion (periplasm) | 2-Acyl-sn-glycero-3-phosphoethanolamine (n-C16:1) [periplasm] => 2-Acyl-sn-glycero-3-phosphoethanolamine (n-C16:1) [cytosol] | several | - | - | -
2AGPE180tipp: 2-Acyl-sn-glycero-3-phosphoethanolamine (n-C18:0) transporter via facilitated diffusion (periplasm) | 2-Acyl-sn-glycero-3-phosphoethanolamine (n-C18:0) [periplasm] => 2-Acyl-sn-glycero-3-phosphoethanolamine (n-C18:0) [cytosol] | several | - | - | -
2AGPE181tipp: 2-Acyl-sn-glycero-3-phosphoethanolamine (n-C18:1) transporter via facilitated diffusion (periplasm) | 2-Acyl-sn-glycero-3-phosphoethanolamine (n-C18:1) [periplasm] => 2-Acyl-sn-glycero-3-phosphoethanolamine (n-C18:1) [cytosol] | several | - | - | -
2AGPG120tipp: 2-Acyl-sn-glycero-3-phosphoglycerol (n-C12:0) transporter via facilitated diffusion (periplasm) | 2-Acyl-sn-glycero-3-phosphoglycerol (n-C12:0) [periplasm] => 2-Acyl-sn-glycero-3-phosphoglycerol (n-C12:0) [cytosol] | several | - | - | -
2AGPG140tipp: 2-Acyl-sn-glycero-3-phosphoglycerol (n-C14:0) transporter via facilitated diffusion (periplasm) | 2-Acyl-sn-glycero-3-phosphoglycerol (n-C14:0) [periplasm] => 2-Acyl-sn-glycero-3-phosphoglycerol (n-C14:0) [cytosol] | several | - | - | -
2AGPG141tipp: 2-Acyl-sn-glycero-3-phosphoglycerol (n-C14:1) transporter via facilitated diffusion (periplasm) | 2-Acyl-sn-glycero-3-phosphoglycerol (n-C14:1) [periplasm] => 2-Acyl-sn-glycero-3-phosphoglycerol (n-C14:1) [cytosol] | several | - | - | -
2AGPG160tipp: 2-Acyl-sn-glycero-3-phosphoglycerol (n-C16:0) transporter via facilitated diffusion (periplasm) | 2-Acyl-sn-glycero-3-phosphoglycerol (n-C16:0) [periplasm] => 2-Acyl-sn-glycero-3-phosphoglycerol (n-C16:0) [cytosol] | several | - | - | -
2AGPG161tipp: 2-Acyl-sn-glycero-3-phosphoglycerol (n-C16:1) transporter via facilitated diffusion (periplasm) | 2-Acyl-sn-glycero-3-phosphoglycerol (n-C16:1) [periplasm] => 2-Acyl-sn-glycero-3-phosphoglycerol (n-C16:1) [cytosol] | several | - | - | -
2AGPG180tipp: 2-Acyl-sn-glycero-3-phosphoglycerol (n-C18:0) transporter via facilitated diffusion (periplasm) | 2-Acyl-sn-glycero-3-phosphoglycerol (n-C18:0) [periplasm] => 2-Acyl-sn-glycero-3-phosphoglycerol (n-C18:0) [cytosol] | several | - | - | -
2AGPG181tipp: 2-Acyl-sn-glycero-3-phosphoglycerol (n-C18:1) transporter via facilitated diffusion (periplasm) | 2-Acyl-sn-glycero-3-phosphoglycerol (n-C18:1) [periplasm] => 2-Acyl-sn-glycero-3-phosphoglycerol (n-C18:1) [cytosol] | several | - | - | -
2DHGLCNkt_tpp: 2DHGLCNkt tpp | H+ [periplasm] + 2-Dehydro-D-gluconate [periplasm] => H+ [cytosol] + 2-Dehydro-D-gluconate [cytosol] | several | - | WP_051066554.1 | -
4HBALDt2pp: 4-hydroxybenzoaldehyde transport in via proton symport  (periplasm) | H+ [periplasm] + 4-Hydroxybenzaldehyde [periplasm] => H+ [cytosol] + 4-Hydroxybenzaldehyde [cytosol] | several | - | - | -
4HOXPACt2pp: 4 hydroxyphenylacetate transport in via proton symport periplasm | H+ [periplasm] + 4-Hydroxyphenylacetate [periplasm] => H+ [cytosol] + 4-Hydroxyphenylacetate [cytosol] | several | - | WP_014983068.1 or WP_014983564.1 or WP_014986233.1 or WP_014986961.1 | -
4HTHRtrpp: 4-hydroxy-L-threonine transport | H+ [periplasm] + 4-Hydroxy-L-threonine [periplasm] <=> 4-Hydroxy-L-threonine [cytosol] + H+ [cytosol] | several | - | - | -
ACt2rpp: Acetate reversible transport via proton symport (periplasm) | Acetate [periplasm] + H+ [periplasm] <=> Acetate [cytosol] + H+ [cytosol] | several | - | WP_014983201.1 or WP_081593991.1 | -
ACt4pp: Na+/Acetate symport (periplasm) | Acetate [periplasm] + Sodium [periplasm] <=> Acetate [cytosol] + Sodium [cytosol] | several | - | WP_014983201.1 | -
AKGt2rpp: 2-oxoglutarate reversible transport via symport (periplasm) | 2-Oxoglutarate [periplasm] + H+ [periplasm] <=> 2-Oxoglutarate [cytosol] + H+ [cytosol] | several | - | WP_014981774.1 | -
ALAALAabcpp: D-alanyl-D-alanine (DalaDala) transport via ABC system (periplasm) | ATP [cytosol] + H2O [cytosol] + D-Alanyl-D-alanine [periplasm] => ADP [cytosol] + D-Alanyl-D-alanine [cytosol] + H+ [cytosol] + Phosphate [cytosol] | several | - | (WP_014981469.1 and WP_014983137.1 and WP_014983394.1 and WP_014983397.1 and WP_014984594.1) or (WP_014983457.1 and WP_014983458.1 and WP_014984591.1 and WP_014984594.1 and WP_014984595.1) | -
ALLTNt2rpp: Allantoin transport in via proton symport (periplasm) | Allantoin [periplasm] + H+ [periplasm] <=> Allantoin [cytosol] + H+ [cytosol] | several | - | WP_086006228.1 | -
ASO3t4pp: Arsenite transporter via sodium antiport (periplasm) | Arsenite [cytosol] + Sodium [periplasm] => Sodium [cytosol] + Arsenite [periplasm] | several | - | WP_014984420.1 | -
ASO3t8pp: Arsenite efflux via ATP hydrolysis (periplasm) | Arsenite [cytosol] + ATP [cytosol] + H2O [cytosol] => ADP [cytosol] + H+ [cytosol] + Phosphate [cytosol] + Arsenite [periplasm] | several | 3.6.3.16 | WP_014986472.1 | -
ASPt2_2pp: Aspartate transport via proton symport (2 H) (periplasm) | L-Aspartate [periplasm] + 2 H+ [periplasm] => L-Aspartate [cytosol] + 2 H+ [cytosol] | several | - | WP_081593991.1 | -
BUTSO3abcpp: Butanesulfonate transport via ABC system (periplasm) | ATP [cytosol] + H2O [cytosol] + Butanesulfonate [periplasm] => ADP [cytosol] + Butanesulfonate [cytosol] + H+ [cytosol] + Phosphate [cytosol] | several | - | (WP_014981122.1 and WP_014981123.1 and WP_014981124.1) or (WP_014981122.1 and WP_014981124.1 and WP_014984268.1) or (WP_014983232.1 and WP_014983234.1 and WP_014985991.1) or (WP_014983232.1 and WP_014985991.1 and WP_081594141.1) or (WP_014984268.1 and WP_014985991.1 and WP_081594141.1) | -
BUTt2rpp: Butyrate transport via proton symport, reversible (periplasm) | Butyrate (n-C4:0) [periplasm] + H+ [periplasm] <=> Butyrate (n-C4:0) [cytosol] + H+ [cytosol] | several | - | WP_014983201.1 or WP_014985066.1 | -
BUTt4pp: Butyrate transport via sodium symport (periplasm) | Butyrate (n-C4:0) [periplasm] + Sodium [periplasm] => Butyrate (n-C4:0) [cytosol] + Sodium [cytosol] | several | - | WP_014983201.1 | -
BZALCt2pp: Benzyl alcohol transport in via proton symport (periplasm) | H+ [periplasm] + Benzyl alcohol [periplasm] => H+ [cytosol] + Benzyl alcohol [cytosol] | several | - | - | -
CA2abcpp: Calcium transport via ABC system (periplasm) | ATP [cytosol] + H2O [cytosol] + Calcium [periplasm] => ADP [cytosol] + Calcium [cytosol] + H+ [cytosol] + Phosphate [cytosol] | several | 3.6.3.8 | WP_014983180.1 | -
CATECHOLtpp: Catechol transport via diffusion   periplasm | Catechol [periplasm] <=> Catechol [cytosol] | several | - | - | -
CELBpts: Cellobiose transport via PEPPyr PTS | Phosphoenolpyruvate [cytosol] + Cellobiose [extracellular space] => Pyruvate [cytosol] + 6pgg c [cytosol] | several | - | - | -
PYRt2rpp: Pyruvate reversible transport via proton symport (periplasm) | H+ [periplasm] + Pyruvate [periplasm] <=> H+ [cytosol] + Pyruvate [cytosol] | several | - | WP_014983201.1 | -
CGLYabcpp: L-Cysteinylglycine (Cys-Gly) transport via ABC system (periplasm) | ATP [cytosol] + H2O [cytosol] + Cys-Gly [periplasm] => ADP [cytosol] + Cys-Gly [cytosol] + H+ [cytosol] + Phosphate [cytosol] | several | - | WP_014983457.1 and WP_014983458.1 and WP_014984591.1 and WP_014984594.1 and WP_014984595.1 | -
CHLabcpp: Choline transport via ABC system (periplasm) | ATP [cytosol] + H2O [cytosol] + Choline [periplasm] => ADP [cytosol] + Choline [cytosol] + H+ [cytosol] + Phosphate [cytosol] | several | - | WP_014985079.1 and WP_014987998.1 and WP_041564792.1 | -
CRNabcpp: L-carnitine transport via ABC system (periplasm) | ATP [cytosol] + H2O [cytosol] + L-Carnitine [periplasm] => ADP [cytosol] + L-Carnitine [cytosol] + H+ [cytosol] + Phosphate [cytosol] | several | - | WP_014985079.1 and WP_014987998.1 and WP_041564792.1 | -
CRNt2rpp: L-carnitine outward transport (H+ antiport) | L-Carnitine [periplasm] + H+ [periplasm] <=> L-Carnitine [cytosol] + H+ [cytosol] | several | - | WP_014985479.1 | -
CRNDt2rpp: D-carnitine outward transport (H+ antiport) | D-Carnitine [periplasm] + H+ [periplasm] <=> D-Carnitine [cytosol] + H+ [cytosol] | several | - | WP_014985479.1 | -
CTBTabcpp: Crotonobetaine transport via ABC system (periplasm) | ATP [cytosol] + H2O [cytosol] + Crotonobetaine [periplasm] => ADP [cytosol] + Crotonobetaine [cytosol] + H+ [cytosol] + Phosphate [cytosol] | several | - | - | -
CTBTt2rpp: Cronobetaine outward transport (H+ antiport) | Crotonobetaine [periplasm] + H+ [periplasm] <=> Crotonobetaine [cytosol] + H+ [cytosol] | several | - | WP_014985479.1 | -
CUabcpp: Copper transport via ABC system (periplasm) | ATP [cytosol] + H2O [cytosol] + Cu2+ [periplasm] => ADP [cytosol] + Cu2+ [cytosol] + H+ [cytosol] + Phosphate [cytosol] | several | 3.6.3.4 | WP_081594309.1 | -
CYTDt2pp: Cytidine transport in via proton symport (periplasm) | Cytidine [periplasm] + H+ [periplasm] <=> Cytidine [cytosol] + H+ [cytosol] | several | - | - | -
D_LACt2pp: D-lactate transport via proton symport (periplasm) | H+ [periplasm] + D-Lactate [periplasm] <=> H+ [cytosol] + D-Lactate [cytosol] | several | - | WP_014986905.1 | -
DXYLUDtpp: 1-deoxy-d-xyluose transport | H+ [periplasm] + 1-deoxy-D-xylulose [periplasm] => 1-deoxy-D-xylulose [cytosol] + H+ [cytosol] | several | - | - | -
ETHSO3abcpp: Ethanesulfonate transport via ABC system (periplasm) | ATP [cytosol] + H2O [cytosol] + Ethanesulfonate [periplasm] => ADP [cytosol] + Ethanesulfonate [cytosol] + H+ [cytosol] + Phosphate [cytosol] | several | - | (WP_014981122.1 and WP_014981123.1 and WP_014981124.1) or (WP_014983232.1 and WP_014983234.1 and WP_014985991.1) or (WP_014983232.1 and WP_014985991.1 and WP_081594141.1) or (WP_014983234.1 and WP_014985991.1 and WP_014985993.1) or (WP_014984268.1 and WP_014985991.1 and WP_081594141.1) | -
FE2Gabcpp: Iron (II) transport via ABC system (GTP) (periplasm) | GTP [cytosol] + H2O [cytosol] + Fe2+ [periplasm] => Fe2+ [cytosol] + GDP [cytosol] + H+ [cytosol] + Phosphate [cytosol] | several | - | WP_014982753.1 | -
FE3Gabcpp: Iron (III) transport via ABC system (GTP) (periplasm) | GTP [cytosol] + H2O [cytosol] + Fe3+ [periplasm] => Fe3+ [cytosol] + GDP [cytosol] + H+ [cytosol] + Phosphate [cytosol] | several | - | WP_014982753.1 | -
FEENTER2tpp: Enterochelin transport2 via ABC system periplasm | ATP [cytosol] + Enterochelin [cytosol] + H2O [cytosol] => ADP [cytosol] + H+ [cytosol] + Phosphate [cytosol] + Enterochelin [periplasm] | several | - | WP_014987904.1 | -
FEENTERtpp: Enterochelin transport (secretion) | Enterochelin [cytosol] + H+ [periplasm] => H+ [cytosol] + Enterochelin [periplasm] | several | - | WP_014987407.1 | -
FOAMtrpp: Formamide transport | Formamide [cytosol] <=> Formamide [periplasm] | several | - | - | -
FUMt2_2pp: Fumarate transport via proton symport (2 H) (periplasm) | Fumarate [periplasm] + 2 H+ [periplasm] => Fumarate [cytosol] + 2 H+ [cytosol] | several | - | WP_081593991.1 | -
GALt2pp: D-galactose transport in via proton symport (periplasm) | D-Galactose [periplasm] + H+ [periplasm] => D-Galactose [cytosol] + H+ [cytosol] | several | - | WP_014984764.1 or WP_041562330.1 | -
GLCNt2rpp: D-gluconate transport via proton symport, reversible (periplasm) | D-Gluconate [periplasm] + H+ [periplasm] <=> D-Gluconate [cytosol] + H+ [cytosol] | several | - | WP_014983466.1 | -
GLCt2pp: D-glucose transport in via proton symport (periplasm) | D-Glucose [periplasm] + H+ [periplasm] => D-Glucose [cytosol] + H+ [cytosol] | several | - | WP_014984764.1 or WP_041562330.1 | -
GLCURt2rpp: D-glucuronate transport via proton symport, reversible (periplasm) | D-Glucuronate [periplasm] + H+ [periplasm] <=> D-Glucuronate [cytosol] + H+ [cytosol] | several | - | WP_041563465.1 | -
GLYBabcpp: Glycine betaine transport via ABC system (periplasm) | ATP [cytosol] + H2O [cytosol] + Glycine betaine [periplasm] => ADP [cytosol] + Glycine betaine [cytosol] + H+ [cytosol] + Phosphate [cytosol] | several | - | WP_014985079.1 and WP_014987998.1 and WP_041564792.1 | -
GLYBt2pp: Glycine betaine transport via proton symport (periplasm) | Glycine betaine [periplasm] + H+ [periplasm] => Glycine betaine [cytosol] + H+ [cytosol] | several | - | WP_014985479.1 | -
GLYCLTt2rpp: Glycolate transport via proton symport, reversible (periplasm) | Glycolate [periplasm] + H+ [periplasm] <=> Glycolate [cytosol] + H+ [cytosol] | several | - | WP_014986905.1 | -
H2Otpp: H2O transport via diffusion (periplasm) | H2O [periplasm] <=> H2O [cytosol] | several | - | WP_014982688.1 (can also be spontaneous) | -
H2tpp: Hydrogen transport diffusion (periplasm) | H2 [periplasm] <=> H2 [cytosol] | several | - | none (spontaneous) | -
HEXt2rpp: Hexanoate transport via proton symport, reversible (periplasm) | H+ [periplasm] + Hexanoate (n-C6:0) [periplasm] <=> H+ [cytosol] + Hexanoate (n-C6:0) [cytosol] | several | - | WP_014985066.1 | -
HISabcpp: L-histidine transport via ABC system (periplasm) | ATP [cytosol] + H2O [cytosol] + L-Histidine [periplasm] => ADP [cytosol] + H+ [cytosol] + L-Histidine [cytosol] + Phosphate [cytosol] | several | 3.6.3.21 | CEQ30_RS16320 [WP_014983378_1] and WP_041563198.1 | -
INOSTt4pp: Na+/myo-inositol symporter (periplasm) | Myo-Inositol [periplasm] + Sodium [periplasm] => Myo-Inositol [cytosol] + Sodium [cytosol] | several | - | WP_041564726.1 | -
INSt2pp: Inosine transport in via proton symport (periplasm) | H+ [periplasm] + Inosine [periplasm] <=> H+ [cytosol] + Inosine [cytosol] | several | - | - | -
ISETACabcpp: Isethionate transport via ABC system (periplasm) | ATP [cytosol] + H2O [cytosol] + Isethionic acid [periplasm] => ADP [cytosol] + H+ [cytosol] + Isethionic acid [cytosol] + Phosphate [cytosol] | several | - | (WP_014981122.1 and WP_014981123.1 and WP_014981124.1) or (WP_014981122.1 and WP_014981124.1 and WP_014984268.1) or (WP_014983232.1 and WP_014983234.1 and WP_014985991.1) or (WP_014983232.1 and WP_014985991.1 and WP_081594141.1) or (WP_014983234.1 and WP_014985991.1 and WP_014985993.1) or (WP_014984268.1 and WP_014985991.1 and WP_081594141.1) | -
LCTSt3ipp: Lactose transport via proton aniport (periplasm) | Lactose [cytosol] + H+ [periplasm] => H+ [cytosol] + Lactose [periplasm] | several | - | WP_014981813.1 or WP_014983210.1 | -
MALDt2_2pp: D-Malate transport via proton symport (2 H) (periplasm) | 2 H+ [periplasm] + D-Malate [periplasm] => 2 H+ [cytosol] + D-Malate [cytosol] | several | - | WP_081593991.1 | -
MALt2_2pp: Malate transport via proton symport (2 H) (periplasm) | 2 H+ [periplasm] + L-Malate [periplasm] => 2 H+ [cytosol] + L-Malate [cytosol] | several | - | WP_081593991.1 | -
MNt2pp: Manganese (Mn+2) transport in via proton symport (periplasm) | H+ [periplasm] + Mn2+ [periplasm] => H+ [cytosol] + Mn2+ [cytosol] | several | - | WP_014981642.1 | -
OAAt2_2pp: Oxaloacetate transport via proton symport 2 H  periplasm | 2 H+ [periplasm] + Oxaloacetate [periplasm] => 2 H+ [cytosol] + Oxaloacetate [cytosol] | several | - | WP_014987595.1 or WP_081593991.1 | -
PA120abcpp: Phosphatidate transport via ABC system (n-C12:0, periplasm) | ATP [cytosol] + H2O [cytosol] + 1,2-didodecanoyl-sn-glycerol 3-phosphate [cytosol] => ADP [cytosol] + H+ [cytosol] + Phosphate [cytosol] + 1,2-didodecanoyl-sn-glycerol 3-phosphate [periplasm] | several | - | WP_014986225.1 or WP_014989148.1 | -
PA140abcpp: Phosphatidate transport via ABC system (n-C14:0, periplasm) | ATP [cytosol] + H2O [cytosol] + 1,2-ditetradecanoyl-sn-glycerol 3-phosphate [cytosol] => ADP [cytosol] + H+ [cytosol] + Phosphate [cytosol] + 1,2-ditetradecanoyl-sn-glycerol 3-phosphate [periplasm] | several | - | WP_014986225.1 or WP_014989148.1 | -
PA180abcpp: Phosphatidate transport via ABC system (n-C18:0, periplasm) | ATP [cytosol] + H2O [cytosol] + 1,2-dioctadecanoyl-sn-glycerol 3-phosphate [cytosol] => ADP [cytosol] + H+ [cytosol] + Phosphate [cytosol] + 1,2-dioctadecanoyl-sn-glycerol 3-phosphate [periplasm] | several | - | WP_014986225.1 or WP_014989148.1 | -
PACt3: Phenylacetic acid transport via sodium symport MSF | Sodium [periplasm] + Phenylacetic acid [periplasm] <=> Sodium [cytosol] + Phenylacetic acid [cytosol] | several | - | - | -
PE120abcpp: Phosphatidylethanolamine transport via ABC system (n-C12:0, periplasm) | ATP [cytosol] + H2O [cytosol] + Phosphatidylethanolamine (didodecanoyl, n-C12:0) [cytosol] => ADP [cytosol] + H+ [cytosol] + Phosphate [cytosol] + Phosphatidylethanolamine (didodecanoyl, n-C12:0) [periplasm] | several | - | WP_014981036.1 or WP_014986225.1 or WP_014989148.1 | -
PE140abcpp: Phosphatidylethanolamine transport via ABC system (n-C14:0, periplasm) | ATP [cytosol] + H2O [cytosol] + Phosphatidylethanolamine (ditetradecanoyl, n-C14:0) [cytosol] => ADP [cytosol] + H+ [cytosol] + Phosphate [cytosol] + Phosphatidylethanolamine (ditetradecanoyl, n-C14:0) [periplasm] | several | - | WP_014986225.1 or WP_014989148.1 | -
PE141abcpp: Phosphatidylethanolamine transport via ABC system (n-C14:1, periplasm) | ATP [cytosol] + H2O [cytosol] + Phosphatidylethanolamine (ditetradec-7-enoyl, n-C14:1) [cytosol] => ADP [cytosol] + H+ [cytosol] + Phosphate [cytosol] + Phosphatidylethanolamine (ditetradec-7-enoyl, n-C14:1) [periplasm] | several | - | WP_014986225.1 or WP_014989148.1 | -
PE160abcpp: Phosphatidylethanolamine transport via ABC system (n-C16:0, periplasm) | ATP [cytosol] + H2O [cytosol] + Phosphatidylethanolamine (dihexadecanoyl, n-C16:0) [cytosol] => ADP [cytosol] + H+ [cytosol] + Phosphate [cytosol] + Phosphatidylethanolamine (dihexadecanoyl, n-C16:0) [periplasm] | several | - | WP_014981036.1 or WP_014986225.1 or WP_014989148.1 | -
PE161abcpp: Phosphatidylethanolamine transport via ABC system (n-C16:1, periplasm) | ATP [cytosol] + H2O [cytosol] + Phosphatidylethanolamine (dihexadec-9enoyl, n-C16:1) [cytosol] => ADP [cytosol] + H+ [cytosol] + Phosphate [cytosol] + Phosphatidylethanolamine (dihexadec-9enoyl, n-C16:1) [periplasm] | several | - | WP_014981036.1 or WP_014986225.1 or WP_014989148.1 | -
PE180abcpp: Phosphatidylethanolamine transport via ABC system (n-C18:0, periplasm) | ATP [cytosol] + H2O [cytosol] + Phosphatidylethanolamine (dioctadecanoyl, n-C18:0) [cytosol] => ADP [cytosol] + H+ [cytosol] + Phosphate [cytosol] + Phosphatidylethanolamine (dioctadecanoyl, n-C18:0) [periplasm] | several | - | WP_014981036.1 or WP_014986225.1 or WP_014989148.1 | -
PE181abcpp: Phosphatidylethanolamine transport via ABC system (n-C18:1, periplasm) | ATP [cytosol] + H2O [cytosol] + Phosphatidylethanolamine (dioctadec-11-enoyl, n-C18:1) [cytosol] => ADP [cytosol] + H+ [cytosol] + Phosphate [cytosol] + Phosphatidylethanolamine (dioctadec-11-enoyl, n-C18:1) [periplasm] | several | - | WP_014981036.1 or WP_014986225.1 or WP_014989148.1 | -
PG120abcpp: Phosphatidylglycerol transport via ABC system (n-C12:0, periplasm) | ATP [cytosol] + H2O [cytosol] + Phosphatidylglycerol (didodecanoyl, n-C12:0) [cytosol] => ADP [cytosol] + H+ [cytosol] + Phosphate [cytosol] + Phosphatidylglycerol (didodecanoyl, n-C12:0) [periplasm] | several | - | WP_014986225.1 or WP_014989148.1 | -
PG140abcpp: Phosphatidylglycerol transport via ABC system (n-C14:0, periplasm) | ATP [cytosol] + H2O [cytosol] + Phosphatidylglycerol (ditetradecanoyl, n-C14:0) [cytosol] => ADP [cytosol] + H+ [cytosol] + Phosphate [cytosol] + Phosphatidylglycerol (ditetradecanoyl, n-C14:0) [periplasm] | several | - | WP_014986225.1 or WP_014989148.1 | -
PG141abcpp: Phosphatidylglycerol transport via ABC system (n-C14:1, periplasm) | ATP [cytosol] + H2O [cytosol] + Phosphatidylglycerol (ditetradec-7-enoyl, n-C14:1) [cytosol] => ADP [cytosol] + H+ [cytosol] + Phosphate [cytosol] + Phosphatidylglycerol (ditetradec-7-enoyl, n-C14:1) [periplasm] | several | - | WP_014986225.1 or WP_014989148.1 | -
PG160abcpp: Phosphatidylglycerol transport via ABC system (n-C16:0, periplasm) | ATP [cytosol] + H2O [cytosol] + Phosphatidylglycerol (dihexadecanoyl, n-C16:0) [cytosol] => ADP [cytosol] + H+ [cytosol] + Phosphate [cytosol] + Phosphatidylglycerol (dihexadecanoyl, n-C16:0) [periplasm] | several | - | WP_014986225.1 or WP_014989148.1 | -
PG161abcpp: Phosphatidylglycerol transport via ABC system (n-C16:1, periplasm) | ATP [cytosol] + H2O [cytosol] + Phosphatidylglycerol (dihexadec-9-enoyl, n-C16:1) [cytosol] => ADP [cytosol] + H+ [cytosol] + Phosphate [cytosol] + Phosphatidylglycerol (dihexadec-9-enoyl, n-C16:1) [periplasm] | several | - | WP_014986225.1 or WP_014989148.1 | -
PG180abcpp: Phosphatidylglycerol transport via ABC system (n-C18:0, periplasm) | ATP [cytosol] + H2O [cytosol] + Phosphatidylglycerol (dioctadecanoyl, n-C18:0) [cytosol] => ADP [cytosol] + H+ [cytosol] + Phosphate [cytosol] + Phosphatidylglycerol (dioctadecanoyl, n-C18:0) [periplasm] | several | - | WP_014986225.1 or WP_014989148.1 | -
PG181abcpp: Phosphatidylglycerol transport via ABC system (n-C18:1, periplasm) | ATP [cytosol] + H2O [cytosol] + Phosphatidylglycerol (dioctadec-11-enoyl, n-C18:1) [cytosol] => ADP [cytosol] + H+ [cytosol] + Phosphate [cytosol] + Phosphatidylglycerol (dioctadec-11-enoyl, n-C18:1) [periplasm] | several | - | WP_014986225.1 or WP_014989148.1 | -
PGP120abcpp: Phosphatidylglycerophosphate transport via ABC system (n-C12:0, periplasm) | ATP [cytosol] + H2O [cytosol] + Phosphatidylglycerophosphate (didodecanoyl, n-C12:0) [cytosol] => ADP [cytosol] + H+ [cytosol] + Phosphate [cytosol] + Phosphatidylglycerophosphate (didodecanoyl, n-C12:0) [periplasm] | several | - | WP_014981036.1 or WP_014986225.1 or WP_014989148.1 | -
PGP140abcpp: Phosphatidylglycerophosphate transport via ABC system (n-C14:0, periplasm) | ATP [cytosol] + H2O [cytosol] + Phosphatidylglycerophosphate (ditetradecanoyl, n-C14:0) [cytosol] => ADP [cytosol] + H+ [cytosol] + Phosphate [cytosol] + Phosphatidylglycerophosphate (ditetradecanoyl, n-C14:0) [periplasm] | several | - | WP_014986225.1 or WP_014989148.1 | -
PGP141abcpp: Phosphatidylglycerophosphate transport via ABC system (n-C14:1, periplasm) | ATP [cytosol] + H2O [cytosol] + Phosphatidylglycerophosphate (ditetradec-7-enoyl, n-C14:1) [cytosol] => ADP [cytosol] + H+ [cytosol] + Phosphate [cytosol] + Phosphatidylglycerophosphate (ditetradec-7-enoyl, n-C14:1) [periplasm] | several | - | WP_014986225.1 or WP_014989148.1 | -
PGP160abcpp: Phosphatidylglycerophosphate transport via ABC system (n-C16:0, periplasm) | ATP [cytosol] + H2O [cytosol] + Phosphatidylglycerophosphate (dihexadecanoyl, n-C16:0) [cytosol] => ADP [cytosol] + H+ [cytosol] + Phosphate [cytosol] + Phosphatidylglycerophosphate (dihexadecanoyl, n-C16:0) [periplasm] | several | - | WP_014981036.1 or WP_014986225.1 or WP_014989148.1 | -
PGP161abcpp: Phosphatidylglycerophosphate transport via ABC system (n-C16:1, periplasm) | ATP [cytosol] + H2O [cytosol] + Phosphatidylglycerophosphate (dihexadec-9-enoyl, n-C16:1) [cytosol] => ADP [cytosol] + H+ [cytosol] + Phosphate [cytosol] + Phosphatidylglycerophosphate (dihexadec-9-enoyl, n-C16:1) [periplasm] | several | - | WP_014981036.1 or WP_014986225.1 or WP_014989148.1 | -
PGP180abcpp: Phosphatidylglycerophosphate transport via ABC system (n-C18:0, periplasm) | ATP [cytosol] + H2O [cytosol] + Phosphatidylglycerophosphate (dioctadecanoyl, n-C18:0) [cytosol] => ADP [cytosol] + H+ [cytosol] + Phosphate [cytosol] + Phosphatidylglycerophosphate (dioctadecanoyl, n-C18:0) [periplasm] | several | - | WP_014981036.1 or WP_014986225.1 or WP_014989148.1 | -
PGP181abcpp: Phosphatidylglycerophosphate transport via ABC system (n-C18:1, periplasm) | ATP [cytosol] + H2O [cytosol] + Phosphatidylglycerophosphate (dioctadec-11-enoyl, n-C18:1) [cytosol] => ADP [cytosol] + H+ [cytosol] + Phosphate [cytosol] + Phosphatidylglycerophosphate (dioctadec-11-enoyl, n-C18:1) [periplasm] | several | - | WP_014981036.1 or WP_014986225.1 or WP_014989148.1 | -
PHEMEabcpp: Protoheme transport via ABC system (periplasm) | ATP [cytosol] + H2O [cytosol] + Protoheme [cytosol] => ADP [cytosol] + H+ [cytosol] + Phosphate [cytosol] + Protoheme [periplasm] | several | 3.6.3.41 | - | -
PROabcpp: L-proline transport via ABC system (periplasm) | ATP [cytosol] + H2O [cytosol] + L-Proline [periplasm] => ADP [cytosol] + H+ [cytosol] + Phosphate [cytosol] + L-Proline [cytosol] | several | - | WP_014985079.1 and WP_014987998.1 and WP_041564792.1 | -
PROt2rpp: L-proline reversible transport via proton symport (periplasm) | H+ [periplasm] + L-Proline [periplasm] <=> H+ [cytosol] + L-Proline [cytosol] | several | - | WP_014985479.1 | -
PROGLYabcpp: L-Prolinylglycine (Pro-Gly) transport via ABC system (periplasm) | ATP [cytosol] + H2O [cytosol] + L-Prolinylglycine [periplasm] => ADP [cytosol] + H+ [cytosol] + Phosphate [cytosol] + L-Prolinylglycine [cytosol] | several | - | WP_014983457.1 and WP_014983458.1 and WP_014984591.1 and WP_014984594.1 and WP_014984595.1 | -
PTRCabcpp: Putrescine transport via ABC system (periplasm) | ATP [cytosol] + H2O [cytosol] + Putrescine [periplasm] => ADP [cytosol] + H+ [cytosol] + Phosphate [cytosol] + Putrescine [cytosol] | several | 3.6.3.31 | WP_014986965.1 | -
PTRCt2pp: Putrescine transport in via proton symport | H+ [periplasm] + Putrescine [periplasm] => H+ [cytosol] + Putrescine [cytosol] | several | - | WP_014985281.1 | -
PYRt4pp: Pyruvate transport via sodium symport | Sodium [periplasm] + Pyruvate [periplasm] => Sodium [cytosol] + Pyruvate [cytosol] | several | - | WP_014983201.1 | -
RIBabcpp: D-ribose transport via ABC system (periplasm) | ATP [cytosol] + H2O [cytosol] + D-Ribose [periplasm] => ADP [cytosol] + H+ [cytosol] + Phosphate [cytosol] + D-Ribose [cytosol] | several | 3.6.3.17 | WP_014988259.1 | -
SALCHS4abcpp: Salmochelin S4 transport via ABC system periplasm | ATP [cytosol] + H2O [cytosol] + Salmochelin-S4 [cytosol] => ADP [cytosol] + H+ [cytosol] + Phosphate [cytosol] + Salmochelin-S4 [periplasm] | several | - | WP_014987904.1 | -
SALCptspp: Salicin transport via PEPPyr  periplasm | Phosphoenolpyruvate [cytosol] + Salicin [periplasm] => Pyruvate [cytosol] + Salicin 6-phosphate [cytosol] | several | - | - | -
SKMt2pp: Shikimate transport in via proton symport (periplasm) | H+ [periplasm] + Shikimate [periplasm] => H+ [cytosol] + Shikimate [cytosol] | several | - | WP_014982485.1 or WP_014988386.1 | -
SPMDt3pp: Spermidine transport out via proton antiport (periplasm) | Spermidine [cytosol] + H+ [periplasm] => H+ [cytosol] + Spermidine [periplasm] | several | - | (WP_014983288.1 and WP_014983289.1) or (WP_014983289.1 and WP_014983529.1) | -
SUCCt2_2pp: Succinate transport via proton symport (2 H) (periplasm) | 2 H+ [periplasm] + Succinate [periplasm] => 2 H+ [cytosol] + Succinate [cytosol] | several | - | WP_081593991.1 | -
SULFACabcpp: Sulfoacetate transport via ABC system (periplasm) | ATP [cytosol] + H2O [cytosol] + Sulfoacetate [periplasm] => ADP [cytosol] + H+ [cytosol] + Phosphate [cytosol] + Sulfoacetate [cytosol] | several | - | (WP_014983232.1 and WP_014983234.1 and WP_014985991.1) or (WP_014983232.1 and WP_014985991.1 and WP_081594141.1) or (WP_014984268.1 and WP_014985991.1 and WP_081594141.1) | -
TARTRDtpp: D Tartrate facilitated transport periplasm | D-tartrate [periplasm] <=> D-tartrate [cytosol] | several | - | - | -
THRt2pp: L-threonine efflux transport via proton antiport (periplasm) | L-Threonine [cytosol] + H+ [periplasm] => H+ [cytosol] + L-Threonine [periplasm] | several | - | WP_014987595.1 | -
TYRt2rpp: L-tyrosine reversible transport via proton symport (periplasm) | H+ [periplasm] + L-Tyrosine [periplasm] <=> H+ [cytosol] + L-Tyrosine [cytosol] | several | - | WP_014984650.1 | -
UHBZ1t_pp: UHBZ1t LPAREN pp RPAREN | H+ [periplasm] + 4-Hydroxybenzoate [periplasm] <=> 4-Hydroxybenzoate [cytosol] + H+ [cytosol] | several | - | WP_081594010.1 | -
URIt2pp: Uridine transport in via proton symport (periplasm) | H+ [periplasm] + Uridine [periplasm] <=> H+ [cytosol] + Uridine [cytosol] | several | - | - | -
ARBt2rpp: L-arabinose transport via proton symport (periplasm) | L-Arabinose [periplasm] + H+ [periplasm] <=> L-Arabinose [cytosol] + H+ [cytosol] | several | - | WP_014981160.1 | -
ARBt3ipp: L-arabinose transport via proton antiport (periplasm) | L-Arabinose [cytosol] + H+ [periplasm] => H+ [cytosol] + L-Arabinose [periplasm] | several | - | WP_014981813.1 or WP_014983210.1 | -
ARGabcpp: L-arginine transport via ABC system (periplasm) | ATP [cytosol] + H2O [cytosol] + L-Arginine [periplasm] => ADP [cytosol] + L-Arginine [cytosol] + H+ [cytosol] + Phosphate [cytosol] | several | 3.6.3.21 | CEQ30_RS16320 [WP_014983378_1] and WP_041563198.1 | -
ARGt3pp: L-arginine transport out via proton antiport (cytoplasm to periplasm) | L-Arginine [cytosol] + H+ [periplasm] => H+ [cytosol] + L-Arginine [periplasm] | several | - | WP_014982830.1 | -
ASO4rt2rpp: Arsenate reversible transport via symport (periplasm) | H+ [periplasm] + Arsenate [periplasm] <=> Arsenate [cytosol] + H+ [cytosol] | several | - | - | -
ASO4t4pp: Arsenate transporter via sodium antiport (periplasm) | Arsenate [cytosol] + Sodium [periplasm] => Sodium [cytosol] + Arsenate [periplasm] | several | - | WP_014984420.1 | -
CYSabcpp: L-cysteine uptake via ABC system (periplasm) | ATP [cytosol] + H2O [cytosol] + L-Cysteine [periplasm] => ADP [cytosol] + L-Cysteine [cytosol] + H+ [cytosol] + Phosphate [cytosol] | several | 3.6.3.21 | WP_014983141.1 and WP_014983143.1 and CEQ30_RS16320 [WP_014983378_1] | -
CYStpp: L-cysteine export via facilitated transport | L-Cysteine [cytosol] => L-Cysteine [periplasm] | several | - | WP_041563286.1 | -
DARBt2rpp: D-arabinose transport via proton symport (periplasm) | H+ [periplasm] + D Arabinose [periplasm] => H+ [cytosol] + D Arabinose [cytosol] | several | - | WP_014981160.1 | -
DARBt3ipp: D-arabinose transport via proton antiport (periplasm) | H+ [periplasm] + D Arabinose [cytosol] => H+ [cytosol] + D Arabinose [periplasm] | several | - | WP_014981813.1 or WP_014983210.1 or WP_014983880.1 | -
GTHRDabc2pp: Glutathione export via ABC system (cytoplasm to periplasm) | ATP [cytosol] + Reduced glutathione [cytosol] + H2O [cytosol] => ADP [cytosol] + H+ [cytosol] + Phosphate [cytosol] + Reduced glutathione [periplasm] | several | - | - | -
GTHRDabcpp: Reduced glutathione via ABC system (periplasm) | ATP [cytosol] + H2O [cytosol] + Reduced glutathione [periplasm] => ADP [cytosol] + Reduced glutathione [cytosol] + H+ [cytosol] + Phosphate [cytosol] | several | - | (WP_014981472.1 and WP_014983137.1 and WP_014983455.1 and WP_014983457.1) or (WP_014981472.1 and WP_014983455.1 and WP_014983457.1 and WP_014983458.1) | -
LYSabcpp: L-lysine transport via ABC system (periplasm) | ATP [cytosol] + H2O [cytosol] + L-Lysine [periplasm] => ADP [cytosol] + H+ [cytosol] + L-Lysine [cytosol] + Phosphate [cytosol] | several | 3.6.3.21 | CEQ30_RS16320 [WP_014983378_1] and WP_041563198.1 | -
LYSt3pp: L-lysine transport out via proton antiport (cytoplasm to periplasm) | L-Lysine [cytosol] + H+ [periplasm] => H+ [cytosol] + L-Lysine [periplasm] | several | - | WP_014982830.1 or WP_014984101.1 | -
MELIBt2pp: Melibiose transport in via symport (periplasm) | H+ [periplasm] + Melibiose [periplasm] => H+ [cytosol] + Melibiose [cytosol] | several | - | - | -
MELIBt3ipp: Melibiose transport in via antiport (periplasm) | Melibiose [cytosol] + H+ [periplasm] => H+ [cytosol] + Melibiose [periplasm] | several | - | WP_014981813.1 or WP_014983210.1 | -